A KEGG organism pathway
Organism: Bifidobacterium thermophilum (Prokaryotes > Bacteria > Actinomycetota > Bifidobacterium)
Projected from a reference pathway through KEGG orthologs, so not all of it need apply to this organism.

Reaction sequence 1
Step 1: 5-Phospho-alpha-D-ribose 1-diphosphate + L-Glutamine => 5-Phosphoribosylamine. 5-Phosphoribosylamine + Diphosphate + L-Glutamate <=> L-Glutamine + 5-Phospho-alpha-D-ribose 1-diphosphate + H2O (R01072, EC 2.4.2.14). Catalysed by amidophosphoribosyltransferase: D805_1202.
Step 2: 5-Phosphoribosylamine => 5'-Phosphoribosylglycinamide. ATP + 5-Phosphoribosylamine + Glycine <=> ADP + Orthophosphate + 5'-Phosphoribosylglycinamide (R04144, EC 6.3.4.13). Catalysed by phosphoribosylamine---glycine ligase: D805_1204.
Step 3: 5'-Phosphoribosylglycinamide => 5'-Phosphoribosyl-N-formylglycinamide. Formate + ATP + 5'-Phosphoribosylglycinamide <=> ADP + Orthophosphate + 5'-Phosphoribosyl-N-formylglycinamide (R06974, EC 6.3.1.21). Catalysed by phosphoribosylglycinamide formyltransferase 2: purT (D805_1187).
Step 4: 5'-Phosphoribosyl-N-formylglycinamide => 2-(Formamido)-N1-(5'-phosphoribosyl)acetamidine. ATP + 5'-Phosphoribosyl-N-formylglycinamide + L-Glutamine + H2O <=> ADP + Orthophosphate + 2-(Formamido)-N1-(5'-phosphoribosyl)acetamidine + L-Glutamate (R04463, EC 6.3.5.3). Catalysed by phosphoribosylformylglycinamidine synthase: D805_1189.
Step 5: 2-(Formamido)-N1-(5'-phosphoribosyl)acetamidine => Aminoimidazole ribotide. ATP + 2-(Formamido)-N1-(5'-phosphoribosyl)acetamidine <=> ADP + Orthophosphate + Aminoimidazole ribotide (R04208, EC 6.3.3.1). Catalysed by phosphoribosylformylglycinamidine cyclo-ligase: D805_1203.
Step 6: Aminoimidazole ribotide => 5-Carboxyamino-1-(5-phospho-D-ribosyl)imidazole. ATP + Aminoimidazole ribotide + HCO3- <=> ADP + Orthophosphate + 5-Carboxyamino-1-(5-phospho-D-ribosyl)imidazole (R07404, EC 6.3.4.18). Catalysed by 5-(carboxyamino)imidazole ribonucleotide synthase: D805_1211.
Step 7: 5-Carboxyamino-1-(5-phospho-D-ribosyl)imidazole <=> 1-(5-Phospho-D-ribosyl)-5-amino-4-imidazolecarboxylate (R07405, EC 5.4.99.18). Catalysed by 5-(carboxyamino)imidazole ribonucleotide mutase: D805_1212.
Step 8: 1-(5-Phospho-D-ribosyl)-5-amino-4-imidazolecarboxylate <=> 1-(5'-Phosphoribosyl)-5-amino-4-(N-succinocarboxamide)-imidazole. ATP + 1-(5-Phospho-D-ribosyl)-5-amino-4-imidazolecarboxylate + L-Aspartate <=> ADP + Orthophosphate + 1-(5'-Phosphoribosyl)-5-amino-4-(N-succinocarboxamide)-imidazole (R04591, EC 6.3.2.6). Catalysed by phosphoribosylaminoimidazole-succinocarboxamide synthase: D805_1188.
Step 9: 1-(5'-Phosphoribosyl)-5-amino-4-(N-succinocarboxamide)-imidazole <=> 1-(5'-Phosphoribosyl)-5-amino-4-imidazolecarboxamide. 1-(5'-Phosphoribosyl)-5-amino-4-(N-succinocarboxamide)-imidazole <=> Fumarate + 1-(5'-Phosphoribosyl)-5-amino-4-imidazolecarboxamide (R04559, EC 4.3.2.2). Catalysed by adenylosuccinate lyase: D805_1145.
Step 10: 1-(5'-Phosphoribosyl)-5-amino-4-imidazolecarboxamide => 1-(5'-Phosphoribosyl)-5-formamido-4-imidazolecarboxamide. 10-Formyltetrahydrofolate + 1-(5'-Phosphoribosyl)-5-amino-4-imidazolecarboxamide <=> Tetrahydrofolate + 1-(5'-Phosphoribosyl)-5-formamido-4-imidazolecarboxamide (R04560, EC 2.1.2.3). Catalysed by phosphoribosylaminoimidazolecarboxamide formyltransferase / IMP cyclohydrolase: purH (D805_1047).
Step 11: 1-(5'-Phosphoribosyl)-5-formamido-4-imidazolecarboxamide <=> IMP. IMP + H2O <=> 1-(5'-Phosphoribosyl)-5-formamido-4-imidazolecarboxamide (R01127, EC 3.5.4.10). Catalysed by phosphoribosylaminoimidazolecarboxamide formyltransferase / IMP cyclohydrolase: purH.

Reaction sequence 2 (genes listed for only part of it)
Step 1: IMP => Xanthosine 5'-phosphate. IMP + NAD+ + H2O <=> Xanthosine 5'-phosphate + NADH + H+ (R01130, EC 1.1.1.205). Catalysed by IMP dehydrogenase: D805_1007, D805_1294.
Step 2: Xanthosine 5'-phosphate => GMP. ATP + Xanthosine 5'-phosphate + Ammonia <=> AMP + Diphosphate + GMP (R01230, EC 6.3.5.2). Catalysed by GMP synthase (glutamine-hydrolysing): guaA (D805_0901). Alternatively: ATP + Xanthosine 5'-phosphate + L-Glutamine + H2O <=> AMP + Diphosphate + GMP + L-Glutamate (R01231, EC 6.3.5.2). Catalysed by GMP synthase (glutamine-hydrolysing): guaA.
Step 3: GMP <=> GDP. ATP + GMP <=> ADP + GDP (R00332, EC 2.7.4.8). Catalysed by guanylate kinase: gmk (D805_1164).
Step 4: GDP <=> GTP. Reaction R00330. No gene is listed for this step.

Reaction sequence 3 (genes listed for only part of it)
Step 1: AMP => IMP. Reaction R00181. No gene is listed for this step.
Step 2: IMP => Inosine. IMP + H2O <=> Inosine + Orthophosphate (R01126, EC 3.1.3.5). Catalysed by 5'-nucleotidase: D805_1604.
Step 3: From the substrate of step 1: AMP => Adenosine. AMP + H2O <=> Adenosine + Orthophosphate (R00183, EC 3.1.3.5). Catalysed by 5'-nucleotidase: D805_1604.
Step 4: Adenosine => Inosine. Adenosine + H2O <=> Inosine + Ammonia (R01560, EC 3.5.4.4). Catalysed by purine-nucleoside/S-methyl-5'-thioadenosine phosphorylase / adenosine deaminase: D805_1503.
Step 5: Inosine <=> Hypoxanthine. Inosine + Orthophosphate <=> Hypoxanthine + alpha-D-Ribose 1-phosphate (R01863, EC 2.4.2.1). Catalysed by purine-nucleoside/S-methyl-5'-thioadenosine phosphorylase / adenosine deaminase: D805_1503.
Step 6: Hypoxanthine => Xanthine. Reaction R01768 or R01769. No gene is listed for this step.
Step 7: Xanthine => Urate. Reaction R02103 or R02107. No gene is listed for this step.

Reaction sequence 4 (genes listed for only part of it)
Step 1: IMP => N6-(1,2-Dicarboxyethyl)-AMP. GTP + IMP + L-Aspartate <=> GDP + Orthophosphate + N6-(1,2-Dicarboxyethyl)-AMP (R01135, EC 6.3.4.4). Catalysed by adenylosuccinate synthase: D805_0100.
Step 2: N6-(1,2-Dicarboxyethyl)-AMP => AMP. N6-(1,2-Dicarboxyethyl)-AMP <=> Fumarate + AMP (R01083, EC 4.3.2.2). Catalysed by adenylosuccinate lyase: D805_1145.
Step 3: AMP <=> ADP. ATP + AMP <=> 2 ADP (R00127, EC 2.7.4.3). Catalysed by adenylate kinase: adk (D805_1430).
Step 4: ADP <=> ATP. Reaction R00331. No gene is listed for this step.

Reaction sequence 5 (genes listed for only part of it)
Step 1: GMP => Guanosine. GMP + H2O <=> Guanosine + Orthophosphate (R01227, EC 3.1.3.5). Catalysed by 5'-nucleotidase: D805_1604.
Step 2: Guanosine <=> Guanine. Guanosine + Orthophosphate <=> Guanine + alpha-D-Ribose 1-phosphate (R02147, EC 2.4.2.1). Catalysed by purine-nucleoside/S-methyl-5'-thioadenosine phosphorylase / adenosine deaminase: D805_1503.
Step 3: Guanine => Xanthine. Reaction R01676. No gene is listed for this step.
Step 4: Xanthine => Urate. Reaction R02103 or R02107. No gene is listed for this step.

Further reactions
(S)-Allantoin <=> Allantoate. (S)-Allantoin + H2O <=> Allantoate (R02425, EC 3.5.2.5). Catalysed by allantoinase: D805_0910.
D-Ribose 5-phosphate => 5-Phospho-alpha-D-ribose 1-diphosphate. ATP + D-Ribose 5-phosphate <=> AMP + 5-Phospho-alpha-D-ribose 1-diphosphate (R01049, EC 2.7.6.1). Catalysed by ribose-phosphate pyrophosphokinase: D805_0231, D805_1736.
1-(5'-Phosphoribosyl)-5-amino-4-imidazolecarboxamide <=> 5-Amino-4-imidazolecarboxyamide. 1-(5'-Phosphoribosyl)-5-amino-4-imidazolecarboxamide + Diphosphate <=> 5-Amino-4-imidazolecarboxyamide + 5-Phospho-alpha-D-ribose 1-diphosphate (R04378, EC 2.4.2.7). Catalysed by adenine phosphoribosyltransferase: D805_1051.
Hypoxanthine => IMP. IMP + Diphosphate <=> Hypoxanthine + 5-Phospho-alpha-D-ribose 1-diphosphate (R01132, EC 2.4.2.8). Catalysed by hypoxanthine phosphoribosyltransferase: D805_1339.
dAMP <=> dADP. ATP + dAMP <=> ADP + dADP (R01547, EC 2.7.4.3). Catalysed by adenylate kinase: adk.
dAMP <=> Deoxyadenosine. dAMP + H2O <=> Deoxyadenosine + Orthophosphate (R02088, EC 3.1.3.5). Catalysed by 5'-nucleotidase: D805_1604.
AMP <=> Adenine. AMP + Diphosphate <=> Adenine + 5-Phospho-alpha-D-ribose 1-diphosphate (R00190, EC 2.4.2.7). Catalysed by adenine phosphoribosyltransferase: D805_1051.
Adenosine <=> Adenine. Adenosine + Orthophosphate <=> Adenine + alpha-D-Ribose 1-phosphate (R01561, EC 2.4.2.1). Catalysed by purine-nucleoside/S-methyl-5'-thioadenosine phosphorylase / adenosine deaminase: D805_1503.
Xanthine => Xanthosine 5'-phosphate. Xanthosine 5'-phosphate + Diphosphate <=> Xanthine + 5-Phospho-alpha-D-ribose 1-diphosphate (R02142, EC 2.4.2.22, 2.4.2.8). Catalysed by hypoxanthine phosphoribosyltransferase: D805_1339; xanthine phosphoribosyltransferase: D805_0953.
Xanthosine 5'-phosphate => Xanthosine. Xanthosine 5'-phosphate + H2O <=> Xanthosine + Orthophosphate (R02719, EC 3.1.3.5). Catalysed by 5'-nucleotidase: D805_1604.
(S)-Allantoin <=> (R)(-)-Allantoin (R03925, EC 5.1.99.3). Catalysed by allantoin racemase: D805_0913.
Allantoate => (S)-Ureidoglycine. Allantoate + H2O <=> (S)-Ureidoglycine + Ammonia + CO2 (R02423, EC 3.5.3.9). Catalysed by allantoate deiminase: D805_0909.
(S)-Ureidoglycine => Glycine + Oxalureate. (S)-Ureidoglycine + Glyoxylate <=> Glycine + Oxalureate (R10908, EC 2.6.1.112). Catalysed by (S)-ureidoglycine---glyoxylate transaminase: D805_0908.
ADP => dADP. dADP + Thioredoxin disulfide + H2O <=> Thioredoxin + ADP (R02017, EC 1.17.4.1). Catalysed by ribonucleoside-diphosphate reductase alpha chain: D805_0178; ribonucleoside-diphosphate reductase beta chain: nrdF (D805_0177).
ATP => dATP. ATP + Formate <=> dATP + CO2 + H2O (R11634, EC 1.1.98.6). Catalysed by ribonucleoside-triphosphate reductase (formate): D805_0489.
Guanine => GMP. GMP + Diphosphate <=> Guanine + 5-Phospho-alpha-D-ribose 1-diphosphate (R01229, EC 2.4.2.22, 2.4.2.8). Catalysed by hypoxanthine phosphoribosyltransferase: D805_1339; xanthine phosphoribosyltransferase: D805_0953.
GDP => dGDP. dGDP + Thioredoxin disulfide + H2O <=> GDP + Thioredoxin (R02019, EC 1.17.4.1). Catalysed by ribonucleoside-diphosphate reductase alpha chain: D805_0178; ribonucleoside-diphosphate reductase beta chain: nrdF.
dGTP => dGMP. dGTP + H2O <=> dGMP + Diphosphate (R01855, EC 3.6.1.-). Catalysed by XTP/dITP diphosphohydrolase: D805_0318.
dGMP <=> Deoxyguanosine. dGMP + H2O <=> Deoxyguanosine + Orthophosphate (R01968, EC 3.1.3.5). Catalysed by 5'-nucleotidase: D805_1604.
dGMP <=> dGDP. ATP + dGMP <=> ADP + dGDP (R02090, EC 2.7.4.8). Catalysed by guanylate kinase: gmk.
N6-Succino-2-amino-2'-deoxyadenylate => dZMP. N6-Succino-2-amino-2'-deoxyadenylate <=> dZMP + Fumarate (R12851, EC 4.3.2.2). Catalysed by adenylosuccinate lyase: D805_1145.
dZMP => dZDP. dZMP + ATP <=> dZDP + ADP (R12852, EC 2.7.4.8). Catalysed by guanylate kinase: gmk.
dGTP => Deoxyguanosine. dGTP + H2O <=> Deoxyguanosine + Triphosphate (R01856, EC 3.1.5.1). Catalysed by dGTPase: D805_1229.
GTP => Guanosine 3'-diphosphate 5'-triphosphate. ATP + GTP <=> AMP + Guanosine 3'-diphosphate 5'-triphosphate (R00429, EC 2.7.6.5). Catalysed by GTP diphosphokinase / guanosine-3',5'-bis(diphosphate) 3'-diphosphatase: D805_0749; GTP pyrophosphokinase: D805_0078, D805_0717.
Guanosine 3'-diphosphate 5'-triphosphate <=> Guanosine 3',5'-bis(diphosphate). Guanosine 3'-diphosphate 5'-triphosphate + H2O <=> Guanosine 3',5'-bis(diphosphate) + Orthophosphate (R03409, EC 3.6.1.11, 3.6.1.40). Catalysed by exopolyphosphatase / guanosine-5'-triphosphate,3'-diphosphate pyrophosphatase: D805_0825.
Guanosine 3',5'-bis(diphosphate) <=> GDP. Guanosine 3',5'-bis(diphosphate) + H2O <=> GDP + Diphosphate (R00336, EC 3.1.7.2). Catalysed by GTP diphosphokinase / guanosine-3',5'-bis(diphosphate) 3'-diphosphatase: D805_0749.
GTP => dGTP. GTP + Formate <=> dGTP + CO2 + H2O (R11633, EC 1.1.98.6). Catalysed by ribonucleoside-triphosphate reductase (formate): D805_0489.
ITP => IMP. ITP + H2O <=> IMP + Diphosphate (R00720, EC 3.6.1.66). Catalysed by XTP/dITP diphosphohydrolase: D805_0318.
ADP-ribose => D-Ribose 5-phosphate. ADP-ribose + H2O <=> AMP + D-Ribose 5-phosphate (R01054, EC 3.6.1.13, 3.6.1.-). Catalysed by ADP-ribose diphosphatase: D805_0881, D805_0890.
alpha-D-Ribose 1-phosphate <=> D-Ribose 5-phosphate (R01057, EC 5.4.2.2). Catalysed by phosphoglucomutase: D805_1385.
XTP => Xanthosine 5'-phosphate. XTP + H2O <=> Xanthosine 5'-phosphate + Diphosphate (R02720, EC 3.6.1.66). Catalysed by XTP/dITP diphosphohydrolase: D805_0318.
dITP => 2'-Deoxyinosine 5'-phosphate. dITP + H2O <=> 2'-Deoxyinosine 5'-phosphate + Diphosphate (R03531, EC 3.6.1.66). Catalysed by XTP/dITP diphosphohydrolase: D805_0318.

This pathway is Purine metabolism - Bifidobacterium thermophilum.
KEGG pathway btp00230
Class: Metabolism > Nucleotide metabolism

Modules complete in this genome
De novo purine biosynthesis, PRPP + glutamine => IMP (M00048)
PRPP biosynthesis, ribose-5P => PRPP (M00005)
